# Mismatch repair - Citrobacter braakii
KEGG pathway cbra03430
Organism: Citrobacter braakii (Prokaryotes > Bacteria > Enterobacteria > Citrobacter)
Genes are placed on KEGG's reference pathway by orthology. The organism may not use every step.
Class: Genetic Information Processing > Replication and repair

Genes:
  mutS (A6J81_22315): DNA mismatch repair protein MutS [K03555]
  A6J81_14655: DNA mismatch repair endonuclease MutL [K03572]
  A6J81_21895: DNA mismatch repair endonuclease MutH [K03573]
  A6J81_16725: DNA helicase II [K03657; EC 5.6.2.4]
  A6J81_00980: exodeoxyribonuclease I [K01141; EC 3.1.11.1]
  A6J81_23835: exodeoxyribonuclease VII large subunit [K03601; EC 3.1.11.6]
  A6J81_11110: exodeoxyribonuclease VII small subunit [K03602; EC 3.1.11.6]
  A6J81_01875: exodeoxyribonuclease X [K10857; EC 3.1.11.-]
  A6J81_21625: single-stranded-DNA-specific exonuclease RecJ [K07462; EC 3.1.-.-]
  A6J81_15305: single-stranded DNA-binding protein SSB1 [K03111]
  A6J81_12430: DNA polymerase III subunit alpha [K02337; EC 2.7.7.7]
  A6J81_17280: DNA polymerase III subunit beta [K02338; EC 2.7.7.7]
  A6J81_10815: DNA polymerase III subunit gamma/tau [K02343; EC 2.7.7.7]
  A6J81_09870: DNA polymerase III subunit delta [K02340; EC 2.7.7.7]
  A6J81_07060: DNA polymerase III subunit delta' [K02341; EC 2.7.7.7]
  A6J81_12270: DNA polymerase III subunit epsilon [K02342; EC 2.7.7.7]
  A6J81_01885: DNA polymerase III subunit theta [K02345; EC 2.7.7.7]
  A6J81_14030: DNA polymerase III subunit chi [K02339; EC 2.7.7.7]
  A6J81_13610: DNA polymerase III subunit psi [K02344; EC 2.7.7.7]
  A6J81_17715: NAD-dependent DNA ligase LigB [K01972; EC 6.5.1.2]
  ligA (A6J81_24265): NAD-dependent DNA ligase LigA [K01972; EC 6.5.1.2]
  A6J81_18985: adenine-specific DNA-methyltransferase [K06223; EC 2.1.1.72]
